TCA cycle in Candidatus Promineifilum breve Cfx-K

Genome GCF_900066015.1 (Chloroflexota); 11 of 16 orthologous groups present.

- GltA, Citrate synthase (COG0372; EC 2.3.3.16): CFX0092_RS01175 (WP_095041778.1, 399 aa)
  oxaloacetate + acetyl-CoA + H2O = citrate + CoA + H(+)
- AcnA, Aconitase A (COG1048; EC 4.2.1.3): CFX0092_RS03930 (WP_095042276.1, 899 aa)
  citrate = D-threo-isocitrate
- Icd, Isocitrate dehydrogenase (COG0538; EC 1.1.1.42): CFX0092_RS07700 (WP_095042972.1, 413 aa)
  D-threo-isocitrate + NADP(+) = 2-oxoglutarate + CO2 + NADPH
- LeuB, Isocitrate dehydrogenase (COG0473; EC 1.1.1.42): CFX0092_RS01065 (WP_095041759.1, 357 aa), CFX0092_RS14640 (WP_095044254.1, 359 aa)
  D-threo-isocitrate + NADP(+) = 2-oxoglutarate + CO2 + NADPH
- SucA, 2-oxoglutarate dehydrogenase complex, dehydrogenase (E1) component (COG0567; EC 1.2.4.2): CFX0092_RS17245 (WP_095044739.1, 933 aa)
  N(6)-[(R)-lipoyl]-L-lysyl-[protein] + 2-oxoglutarate + H(+) = N(6)-[(R)-S(8)-succinyldihydrolipoyl]-L-lysyl-[protein] + CO2
- SucD, Succinyl-CoA synthetase, alpha subunit (COG0074; EC 6.2.1.5): CFX0092_RS03215 (WP_095042145.1, 289 aa)
  succinate + ATP + CoA = succinyl-CoA + ADP + phosphate
- SucC, Succinyl-CoA synthetase, beta subunit (COG0045; EC 6.2.1.5): CFX0092_RS03220 (WP_095042146.1, 386 aa)
  succinate + ATP + CoA = succinyl-CoA + ADP + phosphate
- SdhA, Succinate dehydrogenase, flavoprotein subunit (COG1053; EC 1.3.5.1): CFX0092_RS02730 (WP_095042055.1, 592 aa)
  a quinone + succinate = fumarate + a quinol
- SdhB/FrdB, Succinate dehydrogenase, Fe-S protein subunit (COG0479; EC 1.3.5.1): CFX0092_RS02735 (WP_095042056.1, 240 aa), CFX0092_RS09025 (WP_095043211.1, 240 aa)
  a quinone + succinate = fumarate + a quinol
- FumC, Fumarase hydratase, class II (COG0114; EC 4.2.1.2): CFX0092_RS06810 (WP_095042804.1, 483 aa)
  (S)-malate = fumarate + H2O
- Mdh, Malate dehydrogenase (COG0039; EC 1.1.1.37): CFX0092_RS02360 (WP_095041989.1, 312 aa), CFX0092_RS08175 (WP_095043052.1, 329 aa)
  (S)-malate + NAD(+) = oxaloacetate + NADH + H(+)
Not found in this genome: AcnB (COG1049), IcdM (COG2838), TtdA (COG1951), FumA (COG1838), AllD (COG2055)
